Malonyl-CoA biosynthesis in Salicibibacter kimchii

Class: Lipid metabolism. Proteins placed by automatic annotation (unreviewed entries).

Sub-pathway: malonyl-CoA from acetyl-CoA
Step 1 of 1: biotin carboxylase (EC 6.3.4.14). Genes: accC (DT065_06620, A0A345BXP8), accC (DT065_10060, A0A345BZE7)
  N(6)-biotinyl-L-lysyl-[protein] + hydrogencarbonate + ATP = N(6)-carboxybiotinyl-L-lysyl-[protein] + ADP + phosphate + H(+) [RHEA:13501]
Step 1 of 1: acetyl-CoA carboxytransferase (EC 2.1.3.15). Genes: accA (DT065_07840, A0A345BYB4), accD (DT065_07845, A0A345C3Y1)
  N(6)-carboxybiotinyl-L-lysyl-[protein] + acetyl-CoA = N(6)-biotinyl-L-lysyl-[protein] + malonyl-CoA [RHEA:54728]
